Organism: Petunia axillaris
Source: MapMan bin assignment (PLAZA 5.0)

Regulator (2):
Peaxi162Scf00328g00620, Peaxi162Scf00986g00223

MapMan bin: Cell cycle organisation > mitosis and meiosis > meiotic recombination > meiotic exit
Identifier: 13.3.5.6
Parent bin: Cell cycle organisation > mitosis and meiosis > meiotic recombination
Child terms with annotated genes: Cell cycle organisation > mitosis and meiosis > meiotic recombination > meiotic exit > meiotic exit regulator (MS5/TDM1) (2)
